Pathway: Pyruvate metabolism - Janibacter zhaoxuefangae G56
KEGG pathway jza00620
Organism: Janibacter zhaoxuefangae G56
The steps and any description are KEGG's general ones. This genome's genes are matched to them by orthology.
Only part of this genome's gene assignments is listed here.
Class: Metabolism > Carbohydrate metabolism

Reactions
  Enzyme N6-(dihydrolipoyl)lysine <=> Enzyme N6-(lipoyl)lysine. Enzyme N6-(dihydrolipoyl)lysine + NAD+ <=> Enzyme N6-(lipoyl)lysine + NADH + H+ (R07618, EC 1.8.1.4). Catalysed by dihydrolipoyl dehydrogenase: lpdA (ACQBAS_08135).
  Phosphoenolpyruvate => Pyruvate. ATP + Pyruvate <=> ADP + Phosphoenolpyruvate (R00200, EC 2.7.1.40). Catalysed by pyruvate kinase: pyk (ACQBAS_06875).
  Acetate <=> Acetyl adenylate. ATP + Acetate <=> Diphosphate + Acetyl adenylate (R00316, EC 6.2.1.1). Catalysed by acetyl-CoA synthetase: acs (ACQBAS_01550).
  Acetyl adenylate <=> Acetyl-CoA. Acetyl adenylate + CoA <=> AMP + Acetyl-CoA (R00236, EC 6.2.1.1). Catalysed by acetyl-CoA synthetase: acs.
  Phosphoenolpyruvate => Pyruvate. Nucleoside triphosphate + Pyruvate <=> NDP + Phosphoenolpyruvate (R02320, EC 2.7.1.40). Catalysed by pyruvate kinase: pyk.
